EMBL GEMs Geodermatophilus amargosae DSM 46136: Aromatic Compounds Degradation, B Ketoadipate pathway
Organism: Geodermatophilus amargosae DSM 46136
7 reactions and 9 genes.
The model file names no subsystems; reactions are grouped by the subsystem or pathway that their identifiers have in BiGG, VMH, KEGG or MetaCyc, so a group may be only a fragment of its pathway.

reaction | equation | compartment | EC | gene rule | PMID
4 hydroxybenzoate NADPHoxygen oxidoreductase  3 hydroxylating | 4-Hydroxybenzoate + H+ + NADPH + O2 → H2O + NADP+ + 3,4-Dihydroxybenzoate | cytosol | 1.14.13.33 | WP_093578572.1 | -
Protocatechuate 3 4 dioxygenase | O2 + 3,4-Dihydroxybenzoate → 2 H+ + Cis,cis-Butadiene-1,2,4-tricarboxylate | cytosol | 1.13.11.3 | WP_093578566.1 and WP_093578567.1 | -
MUCCY kt | H+ + Cis,cis-Butadiene-1,2,4-tricarboxylate → 4-Carboxymuconolactone | cytosol | 5.5.1.2 | WP_093578565.1 | -
4CMLCL kt | H+ + 4-Carboxymuconolactone → CO2 + 5-Oxo-4,5-dihydrofuran-2-acetate | cytosol | 4.1.1.44 | WP_093578762.1 | -
3-oxoadipate enol-lactone hydrolase | H2O + 5-Oxo-4,5-dihydrofuran-2-acetate → H+ + 3-Oxoadipate | cytosol | 3.1.1.24 | WP_093578564.1 | -
3-oxoadipate CoA-transferase | Succinyl-CoA + 3-Oxoadipate → 3-Oxoadipyl-CoA + Succinate | cytosol | 2.8.3.6 | WP_093581951.1 and WP_093581953.1 | -
Dehydroshikimate dehydratase | 3-Dehydroshikimate → H2O + 3,4-Dihydroxybenzoate | cytosol | 4.2.1.118 | WP_093581089.1 | -